Folate biosynthesis - Massilia sp. WG5
KEGG pathway masw00790
Organism: Massilia sp. WG5 (Prokaryotes > Bacteria > Betaproteobacteria > Massilia)
The steps and any description are KEGG's general ones. This genome's genes are matched to them by orthology.
Class: Metabolism > Metabolism of cofactors and vitamins

## Tetrahydrofolate biosynthesis, GTP => THF (module M00126, complete in this genome)
1) GTP => Formamidopyrimidine nucleoside triphosphate. GTP + H2O <=> Formamidopyrimidine nucleoside triphosphate (R00428, EC 3.5.4.16). Catalysed by GTP cyclohydrolase IA: AM586_26315, AM586_00110.
2) Formamidopyrimidine nucleoside triphosphate => 2,5-Diaminopyrimidine nucleoside triphosphate. Formamidopyrimidine nucleoside triphosphate + H2O <=> 2,5-Diaminopyrimidine nucleoside triphosphate + Formate (R05046, EC 3.5.4.16). Catalysed by GTP cyclohydrolase IA: AM586_26315, AM586_00110.
3) 2,5-Diaminopyrimidine nucleoside triphosphate <=> 2,5-Diamino-6-(5'-triphosphoryl-3',4'-trihydroxy-2'-oxopentyl)-amino-4-oxopyrimidine (R05048, EC 3.5.4.16). Catalysed by GTP cyclohydrolase IA: AM586_26315, AM586_00110.
4) 2,5-Diamino-6-(5'-triphosphoryl-3',4'-trihydroxy-2'-oxopentyl)-amino-4-oxopyrimidine => 7,8-Dihydroneopterin 3'-triphosphate. 7,8-Dihydroneopterin 3'-triphosphate + H2O <=> 2,5-Diamino-6-(5'-triphosphoryl-3',4'-trihydroxy-2'-oxopentyl)-amino-4-oxopyrimidine (R04639, EC 3.5.4.16). Catalysed by GTP cyclohydrolase IA: AM586_26315, AM586_00110.
5) 7,8-Dihydroneopterin 3'-triphosphate => Dihydroneopterin phosphate. 7,8-Dihydroneopterin 3'-triphosphate + H2O <=> Dihydroneopterin phosphate + Diphosphate (R04638, EC 3.6.1.67). Catalysed by dihydroneopterin triphosphate diphosphatase: AM586_03675.
6) Dihydroneopterin phosphate => 7,8-Dihydroneopterin. Reaction R04621. No gene is listed for this step.
Alternative to steps 5-6: 7,8-Dihydroneopterin 3'-triphosphate => 7,8-Dihydroneopterin. 7,8-Dihydroneopterin 3'-triphosphate + 3 H2O <=> 7,8-Dihydroneopterin + 3 Orthophosphate (R04620, EC 3.1.3.1). Catalysed by alkaline phosphatase: AM586_24530, AM586_24535; alkaline phosphatase D: AM586_26460.
7) 7,8-Dihydroneopterin => 6-(Hydroxymethyl)-7,8-dihydropterin. 7,8-Dihydroneopterin <=> Glycolaldehyde + 6-(Hydroxymethyl)-7,8-dihydropterin (R03504, EC 4.1.2.25). Catalysed by 7,8-dihydroneopterin aldolase/epimerase/oxygenase: AM586_02310.
8) 6-(Hydroxymethyl)-7,8-dihydropterin => 6-Hydroxymethyl-7,8-dihydropterin diphosphate. ATP + 6-(Hydroxymethyl)-7,8-dihydropterin <=> AMP + 6-Hydroxymethyl-7,8-dihydropterin diphosphate (R03503, EC 2.7.6.3). Catalysed by 2-amino-4-hydroxy-6-hydroxymethyldihydropteridine diphosphokinase: AM586_25450.
9) From the product of step 7: 6-(Hydroxymethyl)-7,8-dihydropterin => Dihydropteroate. 6-(Hydroxymethyl)-7,8-dihydropterin + 4-Aminobenzoate <=> Dihydropteroate + H2O (R03066, EC 2.5.1.15). Catalysed by dihydropteroate synthase: AM586_10770.
10) From the product of step 8: 6-Hydroxymethyl-7,8-dihydropterin diphosphate => Dihydropteroate. 6-Hydroxymethyl-7,8-dihydropterin diphosphate + 4-Aminobenzoate <=> Diphosphate + Dihydropteroate (R03067, EC 2.5.1.15). Catalysed by dihydropteroate synthase: AM586_10770.
11) Dihydropteroate => Dihydrofolate. ATP + Dihydropteroate + L-Glutamate <=> ADP + Orthophosphate + Dihydrofolate (R02237, EC 6.3.2.12, 6.3.2.17). Catalysed by dihydrofolate synthase / folylpolyglutamate synthase: AM586_21150.
12) Dihydrofolate <=> Tetrahydrofolate. Tetrahydrofolate + NAD+ <=> Dihydrofolate + NADH + H+ (R00936, EC 1.5.1.3). Catalysed by dihydrofolate reductase: AM586_13700. Alternatively: Tetrahydrofolate + NADP+ <=> Dihydrofolate + NADPH + H+ (R00939, EC 1.5.1.3). Catalysed by dihydrofolate reductase: AM586_13700.

## PreQ1 biosynthesis, GTP => 7-Aminomethyl-7-deazaguanine (module M00988, complete in this genome)
1) GTP => Formamidopyrimidine nucleoside triphosphate. Reaction R00428 (AM586_26315, AM586_00110), as in step 1 of module M00126.
2) Formamidopyrimidine nucleoside triphosphate => 2,5-Diaminopyrimidine nucleoside triphosphate. Reaction R05046 (AM586_26315, AM586_00110), as in step 2 of module M00126.
3) 2,5-Diaminopyrimidine nucleoside triphosphate => 2,5-Diamino-6-(5'-triphosphoryl-3',4'-trihydroxy-2'-oxopentyl)-amino-4-oxopyrimidine. Reaction R05048 (AM586_26315, AM586_00110), as in step 3 of module M00126.
4) 2,5-Diamino-6-(5'-triphosphoryl-3',4'-trihydroxy-2'-oxopentyl)-amino-4-oxopyrimidine => 7,8-Dihydroneopterin 3'-triphosphate. Reaction R04639 (AM586_26315, AM586_00110), as in step 4 of module M00126.
5) 7,8-Dihydroneopterin 3'-triphosphate => 6-Carboxy-5,6,7,8-tetrahydropterin. 7,8-Dihydroneopterin 3'-triphosphate + H2O <=> 6-Carboxy-5,6,7,8-tetrahydropterin + Acetaldehyde + Triphosphate (R09959, EC 4.1.2.50). Catalysed by 6-pyruvoyltetrahydropterin/6-carboxytetrahydropterin synthase: AM586_15025.
6) 6-Carboxy-5,6,7,8-tetrahydropterin => 7-Carboxy-7-carbaguanine. 6-Carboxy-5,6,7,8-tetrahydropterin <=> 7-Carboxy-7-carbaguanine + Ammonia (R10002, EC 4.3.99.3). Catalysed by 7-carboxy-7-deazaguanine synthase: AM586_15030.
7) 7-Carboxy-7-carbaguanine => 7-Cyano-7-carbaguanine. 2 ATP + Ammonia + 7-Carboxy-7-carbaguanine <=> 2 AMP + 2 Diphosphate + 7-Cyano-7-carbaguanine (R09978, EC 6.3.4.20). Catalysed by 7-cyano-7-deazaguanine synthase: AM586_03940.
8) 7-Cyano-7-carbaguanine => 7-Aminomethyl-7-carbaguanine. 7-Aminomethyl-7-carbaguanine + 2 NADP+ <=> 7-Cyano-7-carbaguanine + 2 NADPH + 2 H+ (R07605, EC 1.7.1.13). Catalysed by 7-cyano-7-deazaguanine reductase: AM586_03580.

## Molybdenum cofactor biosynthesis, GTP => molybdenum cofactor (module M00880, complete in this genome)
1) GTP => (8S)-3',8-Cyclo-7,8-dihydroguanosine 5'-triphosphate. GTP + S-Adenosyl-L-methionine + Reduced acceptor <=> (8S)-3',8-Cyclo-7,8-dihydroguanosine 5'-triphosphate + 5'-Deoxyadenosine + L-Methionine + Acceptor (R09394, EC 4.1.99.22). Catalysed by GTP 3',8-cyclase: AM586_22580.
2) (8S)-3',8-Cyclo-7,8-dihydroguanosine 5'-triphosphate => Precursor Z. (8S)-3',8-Cyclo-7,8-dihydroguanosine 5'-triphosphate + H2O <=> Precursor Z + Diphosphate (R11372, EC 4.6.1.17). Catalysed by cyclic pyranopterin monophosphate synthase: moaC (AM586_25335).
3) Precursor Z => Molybdopterin. Precursor Z + 2 Thiocarboxy-[sulfur-carrier protein] <=> Molybdopterin + 2 Sulfur-carrier protein (R09395, EC 2.8.1.12). Catalysed by molybdopterin synthase catalytic subunit: AM586_19030.
4) Molybdopterin => Adenylated molybdopterin. ATP + Molybdopterin <=> Diphosphate + Adenylated molybdopterin (R09726, EC 2.7.7.75). Catalysed by molybdopterin adenylyltransferase: AM586_24850.
5) Adenylated molybdopterin => Molybdoenzyme molybdenum cofactor. Adenylated molybdopterin + Molybdate <=> Molybdoenzyme molybdenum cofactor + AMP + H2O (R09735, EC 2.10.1.1). Catalysed by molybdopterin molybdotransferase: AM586_22585, AM586_14315.

## Further reactions
GTP => 2,5-Diamino-6-(5-phospho-D-ribosylamino)pyrimidin-4(3H)-one. GTP + 4 H2O <=> Formate + 2,5-Diamino-6-(5-phospho-D-ribosylamino)pyrimidin-4(3H)-one + 2 Orthophosphate (R00425, EC 3.5.4.25). Catalysed by GTP cyclohydrolase II: AM586_19765; 3,4-dihydroxy 2-butanone 4-phosphate synthase / GTP cyclohydrolase II: AM586_09415.
7,8-Dihydroneopterin 3'-triphosphate => 6-Pyruvoyltetrahydropterin. 7,8-Dihydroneopterin 3'-triphosphate <=> 6-Pyruvoyltetrahydropterin + Triphosphate (R04286, EC 4.2.3.12). Catalysed by 6-pyruvoyltetrahydropterin/6-carboxytetrahydropterin synthase: AM586_15025.
7,8-Dihydroneopterin => 7,8-Dihydroxanthopterin. 7,8-Dihydroneopterin + Oxygen <=> 7,8-Dihydroxanthopterin + Formate + Glycolaldehyde (R11037, EC 1.13.11.81). Catalysed by 7,8-dihydroneopterin aldolase/epimerase/oxygenase: AM586_02310.
7,8-Dihydroneopterin <=> 7,8-Dihydromonapterin (R11073, EC 5.1.99.8). Catalysed by 7,8-dihydroneopterin aldolase/epimerase/oxygenase: AM586_02310.
Dihydrofolate <=> Folate. Dihydrofolate + NAD+ <=> Folate + NADH + H+ (R02235, EC 1.5.1.3). Catalysed by dihydrofolate reductase: AM586_13700.
Folate => Tetrahydrofolate. Tetrahydrofolate + 2 NAD+ <=> Folate + 2 NADH + 2 H+ (R00937, EC 1.5.1.3). Catalysed by dihydrofolate reductase: AM586_13700.
Tetrahydrofolate <=> THF-L-glutamate. ATP + Tetrahydrofolate + L-Glutamate <=> ADP + Orthophosphate + THF-L-glutamate (R00942, EC 6.3.2.17). Catalysed by dihydrofolate synthase / folylpolyglutamate synthase: AM586_21150.
Folate => Tetrahydrofolate. Tetrahydrofolate + 2 NADP+ <=> Folate + 2 NADPH + 2 H+ (R00940, EC 1.5.1.3). Catalysed by dihydrofolate reductase: AM586_13700.
Dihydrofolate <=> Folate. Dihydrofolate + NADP+ <=> Folate + NADPH + H+ (R02236, EC 1.5.1.3). Catalysed by dihydrofolate reductase: AM586_13700.
4a-Hydroxytetrahydrobiopterin => Dihydrobiopterin. 4a-Hydroxytetrahydrobiopterin <=> Dihydrobiopterin + H2O (R04734, EC 4.2.1.96). Catalysed by 4a-hydroxytetrahydrobiopterin dehydratase: AM586_09175.
7,8-Dihydrobiopterin => Tetrahydrobiopterin. Tetrahydrobiopterin + NADP+ <=> 7,8-Dihydrobiopterin + NADPH + H+ (R11765, EC 1.5.1.3). Catalysed by dihydrofolate reductase: AM586_13700.
Molybdoenzyme molybdenum cofactor => Cytidylyl molybdenum cofactor. Molybdoenzyme molybdenum cofactor + CTP <=> Cytidylyl molybdenum cofactor + Diphosphate (R11582, EC 2.7.7.76). Catalysed by molybdenum cofactor cytidylyltransferase: AM586_04395.
Chorismate => 4-Amino-4-deoxychorismate. Chorismate + L-Glutamine <=> 4-Amino-4-deoxychorismate + L-Glutamate (R01716, EC 2.6.1.85). Catalysed by para-aminobenzoate synthetase / 4-amino-4-deoxychorismate lyase: AM586_01295.
4-Amino-4-deoxychorismate => 4-Aminobenzoate. 4-Amino-4-deoxychorismate <=> 4-Aminobenzoate + Pyruvate (R05553, EC 4.1.3.38). Catalysed by para-aminobenzoate synthetase / 4-amino-4-deoxychorismate lyase: AM586_01295.
THF-polyglutamate <=> THF-polyglutamate. ATP + THF-polyglutamate(n) + L-Glutamate <=> ADP + Orthophosphate + THF-polyglutamate(n+1) (R04241, EC 6.3.2.17). Catalysed by dihydrofolate synthase / folylpolyglutamate synthase: AM586_21150.

## Modules complete in this genome
Tetrahydrofolate biosynthesis, GTP => THF (M00126)
Molybdenum cofactor biosynthesis, GTP => molybdenum cofactor (M00880)
PreQ1 biosynthesis, GTP => 7-Aminomethyl-7-deazaguanine (M00988)
